Organism: Solanum lycopersicum
Source: LycoCyc Gramene table (computationally predicted pathway/genome database)

Steps:
1. 2-oxoglutarate + a [2-oxoglutarate dehydrogenase E2 protein] N6-lipoyl-L-lysine + H+ => a [2-oxoglutarate dehydrogenase E2 protein] N6-S-succinyldihydrolipoyl-L-lysine + CO2 (EC 1.2.4.2)
   enzyme: 2-oxoglutarate dehydrogenase, encoded by SGN-U590479, SGN-U578434, SGN-U591507
   enzyme: oxoglutarate dehydrogenase (succinyl-transferring), encoded by SGN-U579159, SGN-U591864, SGN-U565943
   follows step 3
2. coenzyme A + a [2-oxoglutarate dehydrogenase E2 protein] N6-S-succinyldihydrolipoyl-L-lysine => succinyl-CoA + a [2-oxoglutarate dehydrogenase E2 protein] N6-dihydrolipoyl-L-lysine (EC 2.3.1.61)
   enzyme: Dihydrolipoyllysine-residue succinyltransferase component of 2-oxoglutarate dehydrogenase complex, mitochondrial, encoded by SGN-U568072, SGN-U568073
3. a [2-oxoglutarate dehydrogenase E2 protein] N6-dihydrolipoyl-L-lysine + NAD+ => a [2-oxoglutarate dehydrogenase E2 protein] N6-lipoyl-L-lysine + NADH + H+ (EC 1.8.1.4)
   enzyme: dihydrolipoyl dehydrogenase, encoded by SGN-U578979, SGN-U569147, SGN-U586482, SGN-U595519, SGN-U590079, SGN-U569146, SGN-U577282, SGN-U577641, SGN-U590323
   enzyme: branched-chain keto-acid dehydrogenase complex E3 subunit, encoded by SGN-U592715, SGN-U593768

Genes (19): SGN-U590479, SGN-U578434, SGN-U591507, SGN-U579159, SGN-U591864, SGN-U565943, SGN-U568072, SGN-U568073, SGN-U578979, SGN-U592715, SGN-U593768, SGN-U569147, SGN-U586482, SGN-U595519, SGN-U590079, SGN-U569146, SGN-U577282, SGN-U577641, SGN-U590323

This is the pathway 2-ketoglutarate dehydrogenase complex

Identifier: PWY-5084
Synonyms: 2-oxoglutarate dehydrogenase complex; 2-ketoglutarate dehydrogenase complex; 2-oxoglutarate dehydrogenase system; 2-ketoglutarate dehydrogenase system; α-ketoglutarate dehydrogenase system
Pathway class: Respiration
Evidence in the reference record: experimental

Summary (from the reference record of this pathway):
General Information: 2-oxo acid dehydrogenase complexes convert 2-oxo acids to the corresponding acyl-CoA derivatives and produce NADH and CO2 in an irreversible reaction. Five members of this family are known at present, including the pyruvate decarboxylase complex (PDHC, see pyruvate decarboxylation to acetyl CoA), the α-ketoglutarate dehydrogenase complex (OGDHC; this pathway) and the glycine decarboxylase complex (GDHC; see photorespiration). They all function at strategic points in (usually aerobic) catabolic pathways and are subject to stringent control [PMID 9655933]. With the exception of GDHC, the 2-oxo acid dehydrogenase complexes share a common structure. They consist of three main components, namely a 2-oxo acid dehydrogenase (E1), a dihydrolipoamide acyltransferase (E2), and dihydrolipoamide dehydrogenase (E3). In mitochondria, the E1 component is a heterodimer composed of two subunits. E1, which contains a thiamin diphosphate cofactor, catalyzes the binding of the 2-oxo acid to the lipoyl group of E2, which then transfers an acyl group (the nature of the acyl group depends on the particular enzyme) to coenzyme A, forming an acyl-CoA, while reducing the lipoyl group to dihydrolipoyl. E3 then transfers the protons to NAD+, forming NADH and restoring the dihydrolipoyllysine group back to lipoyllysine. The pathway illustrated here presents the reactions catalyzed by the α-ketoglutarate dehydrogenase complex, a key enzyme of the TCA cycle II (plants and fungi). These reactions are summarized by the general reaction 2-oxoglutarate + coenzyme A + NAD+ → succinyl-CoA + CO2 + NADH.
